Pathway: Starch and sucrose metabolism - Pseudomonas berkeleyensis MSPm1
KEGG pathway pber00500
Organism: Pseudomonas berkeleyensis MSPm1
Derived from the reference map by orthology, which does not show that the pathway is active here.
Only part of this genome's gene assignments is listed here.
Class: Metabolism > Carbohydrate metabolism

[Reactions]
- Starch => D-Glucose 1-phosphate. Starch + Orthophosphate <=> Amylose + D-Glucose 1-phosphate (R02111, EC 2.4.1.1). Catalysed by 4-alpha-glucanotransferase: malQ (HS968_13175).
- Maltose => D-Glucose + Amylose. Amylose + n D-Glucose <=> n Maltose (R05196, EC 2.4.1.25). Catalysed by 4-alpha-glucanotransferase: malQ.
